Organism: Otolemur garnettii. Proteins placed by automatic annotation (unreviewed entries).

Member: dihydropyrimidine dehydrogenase (NADP(+)) (EC 1.3.1.2). Genes: DPYD (H0WFV9)
  5,6-dihydrouracil + NADP(+) = uracil + NADPH + H(+) [RHEA:18093]
  5,6-dihydrothymine + NADP(+) = thymine + NADPH + H(+) [RHEA:58284]

Pathway: beta-alanine biosynthesis (amino-acid biosynthesis) in Otolemur garnettii.
